Nicotinate and nicotinamide metabolism - Roseiflexus castenholzii
KEGG pathway rca00760
Organism: Roseiflexus castenholzii (Prokaryotes > Bacteria > Chloroflexota > Roseiflexus)
The steps and any description are KEGG's general ones. This genome's genes are matched to them by orthology.
Class: Metabolism > Metabolism of cofactors and vitamins

NAD biosynthesis, aspartate => quinolinate => NAD (module M00115, complete in this genome):
(1) L-Aspartate => Iminoaspartate. L-Aspartate + Oxygen <=> Iminoaspartate + Hydrogen peroxide (R00481, EC 1.4.3.16). Catalysed by L-aspartate oxidase: Rcas_1003.
(2) Iminoaspartate => Quinolinate. Quinolinate + 2 H2O + Orthophosphate <=> Iminoaspartate + Glycerone phosphate (R04292, EC 2.5.1.72). Catalysed by quinolinate synthase: Rcas_1004.
(3) Quinolinate => Nicotinate D-ribonucleotide. Nicotinate D-ribonucleotide + Diphosphate + CO2 <=> Quinolinate + 5-Phospho-alpha-D-ribose 1-diphosphate (R03348, EC 2.4.2.19). Catalysed by nicotinate-nucleotide pyrophosphorylase (carboxylating): Rcas_1005.
(4) Nicotinate D-ribonucleotide <=> Deamino-NAD+. ATP + Nicotinate D-ribonucleotide <=> Diphosphate + Deamino-NAD+ (R03005, EC 2.7.7.18). Catalysed by nicotinate-nucleotide adenylyltransferase: Rcas_3366.
(5) Deamino-NAD+ => NAD+. ATP + Deamino-NAD+ + Ammonia <=> AMP + Diphosphate + NAD+ (R00189, EC 6.3.1.5). Catalysed by NAD+ synthase: Rcas_0488. Alternatively: ATP + Deamino-NAD+ + L-Glutamine + H2O <=> AMP + Diphosphate + NAD+ + L-Glutamate (R00257, EC 6.3.5.1). Catalysed by NAD+ synthase (glutamine-hydrolysing): Rcas_2204.

Further reactions:
  Maleamate => Maleic acid. Maleic acid + Ammonia <=> Maleamate + H2O (R03540, EC 3.5.1.107). Catalysed by maleamate amidohydrolase: Rcas_3491.
  Nicotinate D-ribonucleotide <=> Nicotinate. Nicotinate D-ribonucleotide + Diphosphate + ADP + Orthophosphate <=> Nicotinate + 5-Phospho-alpha-D-ribose 1-diphosphate + ATP + H2O + H+ (R01724, EC 6.3.4.21). Catalysed by nicotinate phosphoribosyltransferase: Rcas_1635.
  Nicotinate D-ribonucleotide => Nicotinate D-ribonucleoside. Nicotinate D-ribonucleotide + H2O <=> Nicotinate D-ribonucleoside + Orthophosphate (R03346, EC 3.1.3.5). Catalysed by 5'-nucleotidase / UDP-sugar diphosphatase: Rcas_1226.
  Nicotinate D-ribonucleoside <=> Nicotinate. Nicotinate D-ribonucleoside + Orthophosphate <=> Nicotinate + alpha-D-Ribose 1-phosphate + H+ (R02295, EC 2.4.2.1). Catalysed by purine-nucleoside phosphorylase: Rcas_1655.
  Nicotinamide D-ribonucleotide <=> NAD+. ATP + Nicotinamide D-ribonucleotide <=> Diphosphate + NAD+ (R00137, EC 2.7.7.18). Catalysed by nicotinate-nucleotide adenylyltransferase: Rcas_3366.
  NAD+ => NADP+. ATP + NAD+ <=> ADP + NADP+ (R00104, EC 2.7.1.23). Catalysed by NAD+ kinase: Rcas_0932.
  NAD+ => Nicotinamide. NAD+ + Histone N6-acetyl-L-lysine + H2O <=> Nicotinamide + Histone-L-lysine + O-Acetyl-ADP-ribose + H+ (R10633, EC 2.3.1.286). Catalysed by NAD-dependent protein deacetylase/lipoamidase: Rcas_1593, Rcas_1594, Rcas_4163.
  NAD+ => Nicotinamide. NAD+ + Protein N6-acetyl-L-lysine + H2O <=> Nicotinamide + Protein lysine + O-Acetyl-ADP-ribose + H+ (R10634, EC 2.3.1.286). Catalysed by NAD-dependent protein deacetylase/lipoamidase: Rcas_1593, Rcas_1594, Rcas_4163.
  Nicotinamide D-ribonucleotide => Nicotinamide-beta-riboside. Nicotinamide D-ribonucleotide + H2O <=> Nicotinamide-beta-riboside + Orthophosphate (R02323, EC 3.1.3.5). Catalysed by 5'-nucleotidase / UDP-sugar diphosphatase: Rcas_1226.
  Nicotinamide-beta-riboside <=> Nicotinamide. Nicotinamide-beta-riboside + Orthophosphate <=> Nicotinamide + alpha-D-Ribose 1-phosphate (R02294, EC 2.4.2.1). Catalysed by purine-nucleoside phosphorylase: Rcas_1655.

Compounds on the reference map, across all species:
NAD+; NADP+; Pyruvate; Succinate; L-Aspartate; Glycerone phosphate; Fumarate; Nicotinamide; Propanoate; Succinate semialdehyde; Nicotinate; 4-Aminobutanoate; Nicotinamide D-ribonucleotide; Nicotine; Deamino-NAD+; 2,3-Dimethylmaleate; 6-Hydroxynicotinate; (S)-6-Hydroxynicotine; 2,5-Dihydroxypyridine; Nicotinate D-ribonucleotide; 6-Hydroxypseudooxynicotine; Maleic acid; Maleamate; Methylitaconate; 1-Methylnicotinamide; 2-Methyleneglutarate; (R)-6-Hydroxynicotine; 2,6-Dihydroxypyridine; Nicotinamide-beta-riboside; 2,3,6-Trihydroxypyridine; (2R,3S)-2,3-Dimethylmalate; Quinolinate; 6-Oxo-1,4,5,6-tetrahydronicotinate; Nicotinurate; Iminoaspartate; Nicotinate D-ribonucleoside; N1-Methyl-2-pyridone-5-carboxamide; N1-Methyl-4-pyridone-5-carboxamide; 1-Methylpyrrolinium; 2,6-Dihydroxynicotinate; 2,6-Dihydroxypseudooxynicotine; 4-Methylaminobutyrate; 2,6-Dihydroxy-N-methylmyosmine; Blue pigment; 2-Formylglutarate; (R)-Nicotine; (S)-2-(Hydroxymethyl)glutarate; N-Formylmaleamic acid; 4-Oxo-1-(3-pyridyl)-1-butanone; 3-Succinoylpyridine; 6-Hydroxy-3-succinoylpyridine; Pseudooxynicotine; 3,3'-Bipyridine-2,2',5,5',6,6'-hexol; N-Methylmyosmine; 5-(6-Hydroxypyridin-3-yl)-1-methyl-3,4-dihydro-2H-pyrrol-1-ium

Modules complete in this genome:
  NAD biosynthesis, aspartate => quinolinate => NAD (M00115)

Related pathways:
  Citrate cycle (TCA cycle); Alanine, aspartate and glutamate metabolism; Tryptophan metabolism; Pyruvate metabolism; C5-Branched dibasic acid metabolism
